Organism: Rattus norvegicus (translated from human by orthology)
Evidence: text mining, prediction, high-throughput screens or automatic expansion of pathway diagrams; not curated as such by hand

Text-mined or predicted regulation:
Transcription factors without a cited paper, each regulates transcription of [this gene product]: A0A8I5ZMQ8, A6IHU9, Egr1, Esr1, Ets1, Fos, Foxp1, Hnf4a, Mitf, Prdm14, Tfap2c, Zfp263 [PAZAR, DoRothEA confidence D]; Cebpb [ENCODE-proximal]; E2f4 [ARACNe-GTEx, PAZAR, ReMap, DoRothEA confidence B]; Tead2 [ReMap, DoRothEA confidence D]

Target: Poc1a
Identifier: D4ABU4